L-arabinose degradation via L-ribulose in Murinocardiopsis flavida

Class: Carbohydrate degradation. Proteins placed by automatic annotation (unreviewed entries).

Sub-pathway: D-xylulose 5-phosphate from L-arabinose (bacterial route)
Step 2 of 3: ribulokinase (EC 2.7.1.16). Genes: araB (CLV63_12079, A0A2P8D299)
  D-ribulose + ATP = D-ribulose 5-phosphate + ADP + H(+) [RHEA:17601]
  L-ribulose + ATP = L-ribulose 5-phosphate + ADP + H(+) [RHEA:22072]
